Organism: Gallus gallus

Ligands in cell-cell communication lists:
- FSTL1: listed by ConnectomeDB2025; inferred from the human pair; PMID 22265692
- S100A12: listed by ConnectomeDB2025; inferred from the human pair; PMID 27228163

Receptor: CD14